MapMan bin: Protein translocation > endoplasmic reticulum > GET post-translational insertion system
Species: Brassica napus
Database: MapMan bin assignment (PLAZA 5.0)
Identifier: 23.3.2
Parent bin: Protein translocation > endoplasmic reticulum
Child terms with annotated genes: Protein translocation > endoplasmic reticulum > GET post-translational insertion system > component GET3 (2); Protein translocation > endoplasmic reticulum > GET post-translational insertion system > component GET1 (3); Protein translocation > endoplasmic reticulum > GET post-translational insertion system > GET4-GET5 scaffold subcomplex (6)

Protein translocation > endoplasmic reticulum > GET post-translational insertion system > component GET3 (2):
C08p53920, C05p00180

Protein translocation > endoplasmic reticulum > GET post-translational insertion system > component GET1 (3):
- A03p49830
- A08p12190
- C07p47890

Protein translocation > endoplasmic reticulum > GET post-translational insertion system > GET4-GET5 scaffold subcomplex (6):
A02p26870, A06p29940, A09p08190, C02p42670, C03p63420, C09p09240
